One subsystem of EMBL GEMs Amycolatopsis jejuensis NRRL B 24427, a genome-scale metabolic model of Amycolatopsis jejuensis NRRL B 24427: 10 reactions and 19 genes.
The model file names no subsystems; reactions are grouped by the subsystem or pathway that their identifiers have in BiGG, VMH, KEGG or MetaCyc, so a group may be only a fragment of its pathway.

1. Alanyl aminopeptidase (cys-gly), EC 3.4.13.18
   Cys-Gly + H2O -> L-Cysteine + Glycine  (cytosol)
   Genes: WP_033290764.1 or WP_033295549.1 or WP_051791002.1

2. Cysteine Desulfhydrase, EC 4.4.1.8
   L-Cysteine + H2O -> Hydrogen sulfide + Ammonium + Pyruvate  (cytosol)
   Genes: WP_033288697.1 or WP_033290951.1 or WP_033291027.1

3. Cysteine synthase, EC 2.5.1.65
   O-Acetyl-L-serine + Hydrogen sulfide -> Acetate + L-Cysteine + H+  (cytosol)
   Genes: WP_033288447.1 or WP_033293230.1 or WP_033294806.1 or WP_033294828.1

4. Cysteine desulfurase
   L-Cysteine -> L-Alanine + Sulfur  (cytosol)
   Genes: WP_051791002.1

5. Sulfate adenyltransferase, EC 2.7.7.4
   ATP + GTP + H2O + Sulfate -> Adenosine 5'-phosphosulfate + GDP + Phosphate + Diphosphate  (cytosol)
   Genes: WP_033291180.1 or (WP_033290530.1 and WP_033290531.1)

6. Adenylyl-sulfate kinase, EC 2.7.1.25
   Adenosine 5'-phosphosulfate + ATP -> ADP + H+ + 3'-Phosphoadenylyl sulfate  (cytosol)
   Genes: WP_033290530.1 and WP_033290531.1

7. Phosphoadenylyl-sulfate reductase (thioredoxin), EC 1.8.4.8
   3'-Phosphoadenylyl sulfate + Reduced thioredoxin -> 2 H+ + Adenosine 3',5'-bisphosphate + Sulfite + Oxidized thioredoxin  (cytosol)
   Genes: WP_033290529.1 or WP_033291622.1 or WP_033292693.1 or WP_084144693.1

8. 3',5'-bisphosphate nucleotidase, EC 3.1.3.7
   H2O + Adenosine 3',5'-bisphosphate -> AMP + Phosphate  (cytosol)

9. Sulfite reductase  NADPH2, EC 1.8.1.2
   5 H+ + 3 Nicotinamide adenine dinucleotide phosphate - reduced + Sulfite -> 3 H2O + Hydrogen sulfide + 3 Nicotinamide adenine dinucleotide phosphate  (cytosol)
   Genes: WP_033293623.1

10. Serine O-acetyltransferase, EC 2.3.1.30
   Acetyl-CoA + L-Serine <-> O-Acetyl-L-serine + Coenzyme A  (cytosol)
   Genes: WP_033292734.1

Genes: WP_033290530.1, WP_033290531.1, WP_033290764.1, WP_033295549.1, WP_051791002.1, WP_033288697.1, WP_033290951.1, WP_033291027.1, WP_033288447.1, WP_033293230.1, WP_033294806.1, WP_033294828.1, WP_033290529.1, WP_033291622.1, WP_033292693.1, WP_084144693.1, WP_033291180.1, WP_033292734.1, WP_033293623.1

Subsystem: Cysteine Metabolism